Organism: Zea mays Ki11
Source: MaizeGDB_E2P2_Ki11 E2P2 pathway table (computationally predicted pathway/genome database)

Steps:
1. quercetin + UDP-α-D-glucose => quercetin 7-O-glucoside + UDP + H+ (EC 2.4.1.237)
   no enzyme is linked to this step in the database
2. quercetin + UDP-α-D-glucose => UDP + quercetin-3-O-β-D-glucoside + H+ (EC 2.4.1.91)
   enzyme: flavonol 3-O-glucosyltransferase, encoded by Zm00030ab057710, Zm00030ab057740, Zm00030ab057750, Zm00030ab068070, Zm00030ab070730, Zm00030ab076430, Zm00030ab098170, Zm00030ab098840, Zm00030ab108580, Zm00030ab108600, Zm00030ab200470, Zm00030ab215830, Zm00030ab242340, Zm00030ab242360, Zm00030ab247510, Zm00030ab247520, Zm00030ab249940, Zm00030ab305000, Zm00030ab305560, Zm00030ab305570, Zm00030ab334610, Zm00030ab388650, Zm00030ab436390
3. quercetin-3-O-β-D-glucoside + UDP-α-D-glucose => quercetin-3-gentiobioside + UDP (EC 2.4.1)
   no enzyme is linked to this step in the database
4. quercetin-3-gentiobioside + UDP-β-L-rhamnose => quercetin 3-O-gentiobioside-7-O-rhamnoside + UDP + H+ (EC 2.4.1)
   no enzyme is linked to this step in the database
5. quercetin-3-O-β-D-glucoside + UDP-α-D-glucose => quercetin 3-O-sophoroside + UDP (EC 2.4.1.239)
   no enzyme is linked to this step in the database
   follows step 2
6. quercetin 3-O-sophoroside + UDP-β-L-rhamnose => quercetin 3-O-rhamnosyl(1->2)glucoside-7-O-rhamnoside + UDP + H+ (EC 2.4.1)
   no enzyme is linked to this step in the database
7. quercetin-3-O-β-D-glucoside + UDP-β-L-rhamnose => quercetin-3-O-glucoside-7-O-rhamnoside + UDP (EC 2.4.1)
   no enzyme is linked to this step in the database
   follows step 2
8. quercetin + UDP-β-L-rhamnose => H+ + quercetin 3-O-rhamnoside + UDP (EC 2.4.1)
   no enzyme is linked to this step in the database
   follows step 1
9. quercetin 3-O-rhamnoside + UDP-β-L-rhamnose => quercetin-3-rhamnoside-7-rhamnoside + UDP + H+ (EC 2.4.1)
   no enzyme is linked to this step in the database
10. UDP-α-D-glucose + quercetin-3-O-β-D-glucoside => quercetin 3,7-O-diglucoside + UDP (EC 2.4.1)
   no enzyme is linked to this step in the database
   follows step 2
11. UDP-α-D-glucose + quercetin 3-O-rhamnoside => quercetin 3-O-rhamnoside-7-O-glucoside + UDP (EC 2.4.1)
   no enzyme is linked to this step in the database
   follows step 8
12. UDP-α-D-glucose + quercetin-3-O-β-D-glucoside => quercetin 3,5-O-diglucoside + UDP (EC 2.4.1)
   no enzyme is linked to this step in the database
   follows step 2

Genes (23): Zm00030ab057710, Zm00030ab057740, Zm00030ab057750, Zm00030ab068070, Zm00030ab070730, Zm00030ab076430, Zm00030ab098170, Zm00030ab098840, Zm00030ab108580, Zm00030ab108600, Zm00030ab200470, Zm00030ab215830, Zm00030ab242340, Zm00030ab242360, Zm00030ab247510, Zm00030ab247520, Zm00030ab249940, Zm00030ab305000, Zm00030ab305560, Zm00030ab305570, Zm00030ab334610, Zm00030ab388650, Zm00030ab436390

Pathway name: quercetin glycoside biosynthesis (Arabidopsis)

Identifier: PWY-5321
Pathway class: Flavonol Biosynthesis
Linked pathways: quercetin -> flavonol biosynthesis
Evidence in the reference record: experimental
References: PMID 17314094, 16794327, 12900416, 14697269, 16214386, 11960739, 16395586, 8528278, 9112784, 16939316, 10514319, 16097445, 16176136

Summary (from the reference record of this pathway):
General background: Flavonols such as quercetin and its glycosidic derivatives (this pathway) and kaempferol/kaempferol glycoside (compare kaempferol glycoside biosynthesis (Arabidopsis)) are the major flavonoids found in Arabidopsis thaliana [PMID 10514319] [PMID 16939316]. Metabolic mutants of Arabidopsis were found to express a different profile of flavonols emphasizing the value of metabolic profiling for the exploration of the underlying pathways. The occurrence of the two main flavonols kaempferol and quercetin is predominant in different tissues. Quercetin appears to be the main flavonoid in seeds and kaempferol is more prominent in flowers of Arabidopsis [PMID 9112784] [PMID 8528278]. Beside the glycosylated monomeric flavonols, dimers and oligomers of flavonols have been identified in Arabidopsis which again accumulate in a spatially and temporally controlled manner that is dependent of seed development and maturation of seeds [PMID 16395586]. The biological function of flavonoids including flavonols such as UV-protection, defense and resistance against biological and non-biological agents and interacting with plant hormones [PMID 11960739] has been investigated in depth. However, flavonols also have a significant impact on human health as that they are an important component of the daily diet. Flavonols are involved in the prevention of cancer and cardiovascular diseases that have attracted researchers to reveal the causal molecular principles [PMID 16176136] [PMID 16097445]. About the pathway: Glycosylation is one of the most widespread modifications of plant secondary metabolites that can alter properties and functions of the modified compound. 120 putative UDP-glucose: glycosyltransferases alone have been predicted from the genome of Arabidopsis but for only a few their molecular function has been verified experimentally [PMID 16214386]. The metabolic steps that generate glycosides of quercetin are catalyzed by enzymes that express broader substrate specificity and usually accept kaempferol and/or isorhamnetin to a comparable degree. In general, flavonols are preferred over flavones and flavanones [PMID 14697269] [PMID 12900416] matching the flavonoid composition found in Arabidopsis. The glycosyltransferases acting in Arabidopsis thaliana have been demonstrated to preferentially transport sugars to the 3-OH and 7-OH position of the C and the A-ring of the flavonol, respectively. The enzymes catalyzing the 3-O and 7-O-glucosylation have been purified from Arabidopsis [PMID 16794327] [PMID 14697269]. Quercetin and kaempferol-3-rhamnoside [PMID 12900416] as well as their 7-O-rhamnosylated derivatives [PMID 17314094] are the most abundant flavonols reported and the corresponding enzymes have been purified and characterized via functional genomic approaches just recently. The quercetin biosynthesis as displayed reflects the currently known enzymatic steps and the results of metabolic profiling [PMID 16939316] [PMID 16395586] but some of the enzymes catalyzing the formation of e.g. quercetin-3,5-diglucoside remain to be characterized.
